Urea degradation in Paenibacillus endophyticus

Class: Nitrogen metabolism. Proteins placed by automatic annotation (unreviewed entries).

Sub-pathway: CO(2) and NH(3) from urea (urease route)
Step 1 of 1: urease (EC 3.5.1.5). Genes: ureC (FHS16_000288, A0A7W5C2Y8), ureB (FHS16_000287, A0A7W5C3W2), ureA (FHS16_000286, A0A7W5C420)
  urea + 2 H2O + H(+) = hydrogencarbonate + 2 NH4(+) [RHEA:20557]
